# External stimuli response > salinity > gibberellin-abscisic acid signalling pathways crosstalk

Organism: Lupinus albus
Source: MapMan bin assignment (PLAZA 5.0)

External stimuli response > salinity > gibberellin-abscisic acid signalling pathways crosstalk > transcription factor (DELLA) (4):
Lalb_Chr18g0053431, Lalb_Chr10g0104431, Lalb_Chr07g0187691, Lalb_Chr13g0293811

External stimuli response > salinity > gibberellin-abscisic acid signalling pathways crosstalk > ubiquitin protein ligase (XERICO) (4):
- Lalb_Chr04g0252441
- Lalb_Chr10g0094491
- Lalb_Chr10g0103151
- Lalb_Chr17g0344891

Identifier: 26.6.2
Parent bin: External stimuli response > salinity
Child terms with annotated genes: External stimuli response > salinity > gibberellin-abscisic acid signalling pathways crosstalk > transcription factor (DELLA) (4); External stimuli response > salinity > gibberellin-abscisic acid signalling pathways crosstalk > ubiquitin protein ligase (XERICO) (4)
